Organism: Streptococcus troglodytae. Proteins placed by automatic annotation (unreviewed entries).

Sub-pathway: (R,R)-butane-2,3-diol from pyruvate
Step 2 of 3: acetolactate decarboxylase (EC 4.1.1.5). Genes: aldB (SRT_06640, A0A1L7LI79)
  (2S)-2-acetolactate + H(+) = (R)-acetoin + CO2 [RHEA:21580]

Pathway: (R,R)-butane-2,3-diol biosynthesis (polyol metabolism) in Streptococcus troglodytae.
